Protein biosynthesis > aminoacyl-tRNA synthetase activities > glutamine-tRNA ligase
Micromonas commoda, MapMan bin assignment (PLAZA 5.0)

Identifier: 17.2.6
Parent bin: Protein biosynthesis > aminoacyl-tRNA synthetase activities

Genes assigned to this bin (1):
- MCO01G766
